Gluconeogenesis in Paramecium tetraurelia

Class: Carbohydrate biosynthesis. Proteins placed by automatic annotation (unreviewed entries).

Member: triose-phosphate isomerase (EC 5.3.1.1). Genes: GSPATT00028925001 (A0BH73), GSPATT00033421001 (A0BYF1), GSPATT00035829001 (A0C7D2)
  D-glyceraldehyde 3-phosphate = dihydroxyacetone phosphate [RHEA:18585]
Member: phosphoenolpyruvate carboxykinase (ATP) (EC 4.1.1.49). Genes: GSPATT00027885001 (A0BE85), GSPATT00031820001 (A0BSS1), GSPATT00007321001 (A0CGG4), GSPATT00013074001 (A0D3G9), GSPATT00015084001 (A0DAW0), GSPATT00015362001 (A0DBP8), GSPATT00015873001 (A0DD97)
  oxaloacetate + ATP = phosphoenolpyruvate + ADP + CO2 [RHEA:18617]
